Protein modification > lipidation > glycophosphatidylinositol (GPI) anchor addition > GPI pre-assembly > phosphodiesterase (PIG-O)
Vanilla planifolia, MapMan bin assignment (PLAZA 5.0)

Identifier: 18.3.4.1.8
Parent bin: Protein modification > lipidation > glycophosphatidylinositol (GPI) anchor addition > GPI pre-assembly

Genes assigned to this bin (2):
- HPP92_010575
- HPP92_010565
